A KEGG organism pathway
Organism: Sporomusa malonica (Prokaryotes > Bacteria > other Bacillota > Sporomusa)
Projected from a reference pathway through KEGG orthologs, so not all of it need apply to this organism.
Only part of this genome's gene assignments is listed here.

## Reactions
Acetyl-CoA <=> Acetyl phosphate. Acetyl-CoA + Orthophosphate <=> CoA + Acetyl phosphate (R00230, EC 2.3.1.8). Catalysed by putative phosphotransacetylase: pduL_1 (SMWOGL2_02250), pduL_4 (SMWOGL2_41060).

The pathway described above: Pyruvate metabolism - Sporomusa malonica
KEGG pathway smaw00620
Class: Metabolism > Carbohydrate metabolism
